Oxidoreductases: acting on paired donors, with incorporation or reduction of molecular oxygen. The oxygen incorporated need not be derived from O2 (EC 1.14) in the metabolic network seed_Seed177416_3 of Francisella tularensis subsp. tularensis (strain SCHU S4 / Schu 4)

- 2-Octaprenyl-3-methyl-6-methoxy-1,4-benzoquinone ,NADPH2:oxygen oxidoreductase (rxn04139): NADPH + 2-methoxy-5-methyl-6-all-trans-octaprenyl-1,4-benzoquinone + O2 => 3-demethylubiquinol-8 + NADP(+) + H2O [cytoplasm]. Genes: peg.47. EC 1.14.13.-
- R04987 (rxn03394): 2-all-trans-octaprenylphenol + NADPH + H(+) + O2 => 3-(all-trans-octaprenyl)benzene-1,2-diol + NADP(+) + H2O [cytoplasm]. Genes: peg.853. EC 1.14.13.240
